# LOC_Os08g45110 targets (part 8 of 10)

Organism: Oryza sativa Japonica Group
Source: PlantRegMap

Genes with the motif in their promoter, continued:
LOC_Os08g31460, LOC_Os08g31550, LOC_Os08g31560, LOC_Os08g31590, LOC_Os08g31660, LOC_Os08g31670, LOC_Os08g31700, LOC_Os08g31810, LOC_Os08g31814, LOC_Os08g31820, LOC_Os08g31860, LOC_Os08g31900, LOC_Os08g31930, LOC_Os08g31950, LOC_Os08g31980, LOC_Os08g31990, LOC_Os08g32090, LOC_Os08g32110, LOC_Os08g32130, LOC_Os08g32200, LOC_Os08g32220, LOC_Os08g32260, LOC_Os08g32310, LOC_Os08g32340, LOC_Os08g32350,
LOC_Os08g32360, LOC_Os08g32370, LOC_Os08g32390, LOC_Os08g32400, LOC_Os08g32410, LOC_Os08g32420, LOC_Os08g32430, LOC_Os08g32450, LOC_Os08g32510, LOC_Os08g32530, LOC_Os08g32540, LOC_Os08g32550, LOC_Os08g32560, LOC_Os08g32570, LOC_Os08g32600, LOC_Os08g32610, LOC_Os08g32680, LOC_Os08g32690, LOC_Os08g32710, LOC_Os08g32740, LOC_Os08g32750, LOC_Os08g32760, LOC_Os08g32770, LOC_Os08g32780, LOC_Os08g32800,
LOC_Os08g32820, LOC_Os08g32870, LOC_Os08g32900, LOC_Os08g32940, LOC_Os08g32990, LOC_Os08g33010, LOC_Os08g33030, LOC_Os08g33100, LOC_Os08g33120, LOC_Os08g33140, LOC_Os08g33154, LOC_Os08g33190, LOC_Os08g33370, LOC_Os08g33400, LOC_Os08g33440, LOC_Os08g33460, LOC_Os08g33470, LOC_Os08g33540, LOC_Os08g33570, LOC_Os08g33620, LOC_Os08g33650, LOC_Os08g33700, LOC_Os08g33720, LOC_Os08g33740, LOC_Os08g33750,
LOC_Os08g33800, LOC_Os08g33850, LOC_Os08g33880, LOC_Os08g33890, LOC_Os08g33900, LOC_Os08g33920, LOC_Os08g33960, LOC_Os08g34040, LOC_Os08g34120, LOC_Os08g34150, LOC_Os08g34160, LOC_Os08g34240, LOC_Os08g34270, LOC_Os08g34330, LOC_Os08g34340, LOC_Os08g34370, LOC_Os08g34510, LOC_Os08g34630, LOC_Os08g34640, LOC_Os08g34690, LOC_Os08g34730, LOC_Os08g34740, LOC_Os08g34750, LOC_Os08g34760, LOC_Os08g34790,
LOC_Os08g34830, LOC_Os08g34850, LOC_Os08g34870, LOC_Os08g34910, LOC_Os08g34940, LOC_Os08g34960, LOC_Os08g34990, LOC_Os08g35040, LOC_Os08g35050, LOC_Os08g35090, LOC_Os08g35130, LOC_Os08g35140, LOC_Os08g35150, LOC_Os08g35180, LOC_Os08g35260, LOC_Os08g35410, LOC_Os08g35460, LOC_Os08g35470, LOC_Os08g35530, LOC_Os08g35550, LOC_Os08g35640, LOC_Os08g35700, LOC_Os08g35730, LOC_Os08g35750, LOC_Os08g35760,
LOC_Os08g35790, LOC_Os08g35830, LOC_Os08g35850, LOC_Os08g35870, LOC_Os08g35880, LOC_Os08g35920, LOC_Os08g35930, LOC_Os08g35948, LOC_Os08g35960, LOC_Os08g36060, LOC_Os08g36090, LOC_Os08g36240, LOC_Os08g36270, LOC_Os08g36320, LOC_Os08g36410, LOC_Os08g36470, LOC_Os08g36560, LOC_Os08g36570, LOC_Os08g36580, LOC_Os08g36600, LOC_Os08g36660, LOC_Os08g36690, LOC_Os08g36700, LOC_Os08g36750, LOC_Os08g36760,
LOC_Os08g36790, LOC_Os08g36800, LOC_Os08g36810, LOC_Os08g36820, LOC_Os08g36840, LOC_Os08g36930, LOC_Os08g36980, LOC_Os08g36994, LOC_Os08g37020, LOC_Os08g37050, LOC_Os08g37070, LOC_Os08g37080, LOC_Os08g37090, LOC_Os08g37140, LOC_Os08g37240, LOC_Os08g37260, LOC_Os08g37290, LOC_Os08g37310, LOC_Os08g37320, LOC_Os08g37340, LOC_Os08g37345, LOC_Os08g37380, LOC_Os08g37410, LOC_Os08g37560, LOC_Os08g37590,
LOC_Os08g37605, LOC_Os08g37630, LOC_Os08g37700, LOC_Os08g37720, LOC_Os08g37750, LOC_Os08g37800, LOC_Os08g37810, LOC_Os08g37920, LOC_Os08g37940, LOC_Os08g37960, LOC_Os08g38000, LOC_Os08g38160, LOC_Os08g38220, LOC_Os08g38250, LOC_Os08g38280, LOC_Os08g38300, LOC_Os08g38320, LOC_Os08g38330, LOC_Os08g38410, LOC_Os08g38420, LOC_Os08g38490, LOC_Os08g38500, LOC_Os08g38510, LOC_Os08g38570, LOC_Os08g38610,
LOC_Os08g38640, LOC_Os08g38680, LOC_Os08g38690, LOC_Os08g38720, LOC_Os08g38730, LOC_Os08g38790, LOC_Os08g38860, LOC_Os08g38870, LOC_Os08g38910, LOC_Os08g38950, LOC_Os08g39030, LOC_Os08g39050, LOC_Os08g39070, LOC_Os08g39090, LOC_Os08g39130, LOC_Os08g39170, LOC_Os08g39174, LOC_Os08g39200, LOC_Os08g39230, LOC_Os08g39260, LOC_Os08g39280, LOC_Os08g39340, LOC_Os08g39430, LOC_Os08g39440, LOC_Os08g39470,
LOC_Os08g39480, LOC_Os08g39490, LOC_Os08g39600, LOC_Os08g39650, LOC_Os08g39670, LOC_Os08g39720, LOC_Os08g39810, LOC_Os08g39830, LOC_Os08g39880, LOC_Os08g39960, LOC_Os08g40000, LOC_Os08g40010, LOC_Os08g40020, LOC_Os08g40030, LOC_Os08g40070, LOC_Os08g40100, LOC_Os08g40110, LOC_Os08g40140, LOC_Os08g40170, LOC_Os08g40180, LOC_Os08g40210, LOC_Os08g40220, LOC_Os08g40230, LOC_Os08g40240, LOC_Os08g40250,
LOC_Os08g40260, LOC_Os08g40270, LOC_Os08g40370, LOC_Os08g40410, LOC_Os08g40510, LOC_Os08g40555, LOC_Os08g40560, LOC_Os08g40610, LOC_Os08g40630, LOC_Os08g40720, LOC_Os08g40750, LOC_Os08g40800, LOC_Os08g40820, LOC_Os08g40860, LOC_Os08g40940, LOC_Os08g40960, LOC_Os08g41000, LOC_Os08g41110, LOC_Os08g41260, LOC_Os08g41300, LOC_Os08g41310, LOC_Os08g41320, LOC_Os08g41350, LOC_Os08g41380, LOC_Os08g41410,
LOC_Os08g41420, LOC_Os08g41480, LOC_Os08g41510, LOC_Os08g41540, LOC_Os08g41580, LOC_Os08g41590, LOC_Os08g41600, LOC_Os08g41630, LOC_Os08g41680, LOC_Os08g41710, LOC_Os08g41740, LOC_Os08g41790, LOC_Os08g41810, LOC_Os08g41840, LOC_Os08g41860, LOC_Os08g41900, LOC_Os08g41910, LOC_Os08g41920, LOC_Os08g41930, LOC_Os08g41940, LOC_Os08g41980, LOC_Os08g42000, LOC_Os08g42010, LOC_Os08g42020, LOC_Os08g42040,
LOC_Os08g42110, LOC_Os08g42140, LOC_Os08g42210, LOC_Os08g42290, LOC_Os08g42380, LOC_Os08g42390, LOC_Os08g42430, LOC_Os08g42460, LOC_Os08g42530, LOC_Os08g42540, LOC_Os08g42550, LOC_Os08g42650, LOC_Os08g42680, LOC_Os08g42690, LOC_Os08g42700, LOC_Os08g42760, LOC_Os08g42770, LOC_Os08g42820, LOC_Os08g42910, LOC_Os08g42920, LOC_Os08g42950, LOC_Os08g43040, LOC_Os08g43070, LOC_Os08g43120, LOC_Os08g43130,
LOC_Os08g43150, LOC_Os08g43200, LOC_Os08g43220, LOC_Os08g43300, LOC_Os08g43310, LOC_Os08g43360, LOC_Os08g43380, LOC_Os08g43410, LOC_Os08g43430, LOC_Os08g43480, LOC_Os08g43550, LOC_Os08g43570, LOC_Os08g43600, LOC_Os08g43630, LOC_Os08g43690, LOC_Os08g43850, LOC_Os08g44015, LOC_Os08g44030, LOC_Os08g44040, LOC_Os08g44060, LOC_Os08g44080, LOC_Os08g44124, LOC_Os08g44190, LOC_Os08g44210, LOC_Os08g44220,
LOC_Os08g44240, LOC_Os08g44270, LOC_Os08g44280, LOC_Os08g44290, LOC_Os08g44300, LOC_Os08g44310, LOC_Os08g44330, LOC_Os08g44380, LOC_Os08g44420, LOC_Os08g44440, LOC_Os08g44450, LOC_Os08g44480, LOC_Os08g44500, LOC_Os08g44520, LOC_Os08g44540, LOC_Os08g44560, LOC_Os08g44570, LOC_Os08g44610, LOC_Os08g44650, LOC_Os08g44660, LOC_Os08g44740, LOC_Os08g44780, LOC_Os08g44890, LOC_Os08g44960, LOC_Os08g44980,
LOC_Os08g45000, LOC_Os08g45010, LOC_Os08g45040, LOC_Os08g45050, LOC_Os08g45070, LOC_Os08g45120, LOC_Os08g45130, LOC_Os08g45140, LOC_Os08g45190, LOC_Os08g45280, LOC_Os09g00999, LOC_Os09g01050, LOC_Os09g01090, LOC_Os09g01160, LOC_Os09g01180, LOC_Os09g01210, LOC_Os09g01280, LOC_Os09g01320, LOC_Os09g01360, LOC_Os09g01410, LOC_Os09g01420, LOC_Os09g01500, LOC_Os09g01540, LOC_Os09g01580, LOC_Os09g01600,
LOC_Os09g01610, LOC_Os09g01620, LOC_Os09g01660, LOC_Os09g01670, LOC_Os09g01680, LOC_Os09g01690, LOC_Os09g01810, LOC_Os09g01900, LOC_Os09g01940, LOC_Os09g02070, LOC_Os09g02120, LOC_Os09g02200, LOC_Os09g02230, LOC_Os09g02240, LOC_Os09g02300, LOC_Os09g02330, LOC_Os09g02350, LOC_Os09g02370, LOC_Os09g02420, LOC_Os09g02490, LOC_Os09g02530, LOC_Os09g02630, LOC_Os09g02640, LOC_Os09g02680, LOC_Os09g02690,
LOC_Os09g02710, LOC_Os09g02840, LOC_Os09g02870, LOC_Os09g02900, LOC_Os09g03050, LOC_Os09g03110, LOC_Os09g03160, LOC_Os09g03210, LOC_Os09g03230, LOC_Os09g03250, LOC_Os09g03300, LOC_Os09g03330, LOC_Os09g03350, LOC_Os09g03460, LOC_Os09g03480, LOC_Os09g03540, LOC_Os09g03580, LOC_Os09g03680, LOC_Os09g03690, LOC_Os09g03740, LOC_Os09g03750, LOC_Os09g03780, LOC_Os09g03790, LOC_Os09g03850, LOC_Os09g03920,
LOC_Os09g03980, LOC_Os09g04030, LOC_Os09g04070, LOC_Os09g04100, LOC_Os09g04250, LOC_Os09g04360, LOC_Os09g04380, LOC_Os09g04384, LOC_Os09g04450, LOC_Os09g04480, LOC_Os09g04490, LOC_Os09g04500, LOC_Os09g04508, LOC_Os09g04550, LOC_Os09g04560, LOC_Os09g04590, LOC_Os09g04650, LOC_Os09g04670, LOC_Os09g04720, LOC_Os09g04850, LOC_Os09g04910, LOC_Os09g05030, LOC_Os09g05040, LOC_Os09g05070, LOC_Os09g06240,
LOC_Os09g06330, LOC_Os09g06540, LOC_Os09g06560, LOC_Os09g06634, LOC_Os09g06650, LOC_Os09g06670, LOC_Os09g06760, LOC_Os09g06800, LOC_Os09g06810, LOC_Os09g06860, LOC_Os09g06900, LOC_Os09g06990, LOC_Os09g07030, LOC_Os09g07040, LOC_Os09g07100, LOC_Os09g07120, LOC_Os09g07150, LOC_Os09g07290, LOC_Os09g07330, LOC_Os09g07390, LOC_Os09g07440, LOC_Os09g07480, LOC_Os09g07490, LOC_Os09g07520, LOC_Os09g07530,
LOC_Os09g07570, LOC_Os09g07640, LOC_Os09g07750, LOC_Os09g07770, LOC_Os09g07780, LOC_Os09g07820, LOC_Os09g07850, LOC_Os09g07900, LOC_Os09g07920, LOC_Os09g07960, LOC_Os09g07990, LOC_Os09g08000, LOC_Os09g08060, LOC_Os09g08150, LOC_Os09g08180, LOC_Os09g08270, LOC_Os09g08300, LOC_Os09g08330, LOC_Os09g08350, LOC_Os09g08360, LOC_Os09g08370, LOC_Os09g08400, LOC_Os09g08430, LOC_Os09g08440, LOC_Os09g08470,
LOC_Os09g08480, LOC_Os09g08490, LOC_Os09g08520, LOC_Os09g08550, LOC_Os09g08570, LOC_Os09g08580, LOC_Os09g08640, LOC_Os09g08730, LOC_Os09g08760, LOC_Os09g08820, LOC_Os09g08840, LOC_Os09g08970, LOC_Os09g09010, LOC_Os09g09030, LOC_Os09g09130, LOC_Os09g09210, LOC_Os09g09250, LOC_Os09g09290, LOC_Os09g09310, LOC_Os09g09360, LOC_Os09g09380, LOC_Os09g09430, LOC_Os09g09450, LOC_Os09g09460, LOC_Os09g09570,
LOC_Os09g09600, LOC_Os09g09610, LOC_Os09g09650, LOC_Os09g09700, LOC_Os09g09760, LOC_Os09g09790, LOC_Os09g09810, LOC_Os09g09860, LOC_Os09g09900, LOC_Os09g09944, LOC_Os09g09960, LOC_Os09g10000, LOC_Os09g10020, LOC_Os09g10080, LOC_Os09g10120, LOC_Os09g10140, LOC_Os09g10160, LOC_Os09g10201, LOC_Os09g10204, LOC_Os09g10240, LOC_Os09g10250, LOC_Os09g10260, LOC_Os09g10280, LOC_Os09g10290, LOC_Os09g10300,
LOC_Os09g10360, LOC_Os09g10400, LOC_Os09g10470, LOC_Os09g10610, LOC_Os09g10620, LOC_Os09g10630, LOC_Os09g10670, LOC_Os09g10710, LOC_Os09g10900, LOC_Os09g10910, LOC_Os09g10950, LOC_Os09g10960, LOC_Os09g10970, LOC_Os09g11005, LOC_Os09g11020, LOC_Os09g11050, LOC_Os09g11090, LOC_Os09g11130, LOC_Os09g11160, LOC_Os09g11210, LOC_Os09g11230, LOC_Os09g11240, LOC_Os09g11250, LOC_Os09g11290, LOC_Os09g11300,
LOC_Os09g11310, LOC_Os09g11350, LOC_Os09g11410, LOC_Os09g11440, LOC_Os09g11500, LOC_Os09g11540, LOC_Os09g11550, LOC_Os09g11580, LOC_Os09g11630, LOC_Os09g11700, LOC_Os09g11800, LOC_Os09g11830, LOC_Os09g11840, LOC_Os09g11890, LOC_Os09g12020, LOC_Os09g12070, LOC_Os09g12080, LOC_Os09g12130, LOC_Os09g12150, LOC_Os09g12180, LOC_Os09g12210, LOC_Os09g12240, LOC_Os09g12270, LOC_Os09g12350, LOC_Os09g12360,
LOC_Os09g12390, LOC_Os09g12450, LOC_Os09g12500, LOC_Os09g12510, LOC_Os09g12540, LOC_Os09g12580, LOC_Os09g12600, LOC_Os09g12615, LOC_Os09g12620, LOC_Os09g12640, LOC_Os09g12680, LOC_Os09g12780, LOC_Os09g12820, LOC_Os09g12900, LOC_Os09g12920, LOC_Os09g12950, LOC_Os09g13100, LOC_Os09g13110, LOC_Os09g13130, LOC_Os09g13180, LOC_Os09g13220, LOC_Os09g13230, LOC_Os09g13290, LOC_Os09g13360, LOC_Os09g13420,
LOC_Os09g13450, LOC_Os09g13490, LOC_Os09g13530, LOC_Os09g13600, LOC_Os09g13680, LOC_Os09g13700, LOC_Os09g13760, LOC_Os09g13770, LOC_Os09g13780, LOC_Os09g13850, LOC_Os09g13910, LOC_Os09g13920, LOC_Os09g13970, LOC_Os09g14050, LOC_Os09g14110, LOC_Os09g14120, LOC_Os09g14160, LOC_Os09g14170, LOC_Os09g14190, LOC_Os09g14240, LOC_Os09g14320, LOC_Os09g14350, LOC_Os09g14400, LOC_Os09g14460, LOC_Os09g14510,
LOC_Os09g14550, LOC_Os09g14580, LOC_Os09g14614, LOC_Os09g14680, LOC_Os09g14690, LOC_Os09g14760, LOC_Os09g14820, LOC_Os09g14830, LOC_Os09g14880, LOC_Os09g14890, LOC_Os09g14950, LOC_Os09g15150, LOC_Os09g15180, LOC_Os09g15250, LOC_Os09g15270, LOC_Os09g15280, LOC_Os09g15290, LOC_Os09g15320, LOC_Os09g15400, LOC_Os09g15440, LOC_Os09g15510, LOC_Os09g15520, LOC_Os09g15530, LOC_Os09g15540, LOC_Os09g15550,
LOC_Os09g15560, LOC_Os09g15590, LOC_Os09g15620, LOC_Os09g15700, LOC_Os09g15720, LOC_Os09g15740, LOC_Os09g15750, LOC_Os09g15800, LOC_Os09g15810, LOC_Os09g15830, LOC_Os09g15840, LOC_Os09g15880, LOC_Os09g15910, LOC_Os09g15970, LOC_Os09g16010, LOC_Os09g16070, LOC_Os09g16080, LOC_Os09g16140, LOC_Os09g16150, LOC_Os09g16250, LOC_Os09g16320, LOC_Os09g16380, LOC_Os09g16420, LOC_Os09g16440, LOC_Os09g16500,
LOC_Os09g16560, LOC_Os09g16610, LOC_Os09g16660, LOC_Os09g16710, LOC_Os09g16720, LOC_Os09g16770, LOC_Os09g16850, LOC_Os09g16870, LOC_Os09g16910, LOC_Os09g16920, LOC_Os09g16940, LOC_Os09g16990, LOC_Os09g17040, LOC_Os09g17120, LOC_Os09g17180, LOC_Os09g17200, LOC_Os09g17270, LOC_Os09g17430, LOC_Os09g17440, LOC_Os09g17510, LOC_Os09g17530, LOC_Os09g17680, LOC_Os09g17700, LOC_Os09g17750, LOC_Os09g17760,
LOC_Os09g17780, LOC_Os09g18010, LOC_Os09g18040, LOC_Os09g18050, LOC_Os09g18060, LOC_Os09g18090, LOC_Os09g18280, LOC_Os09g18320, LOC_Os09g18450, LOC_Os09g18540, LOC_Os09g18560, LOC_Os09g19136, LOC_Os09g19150, LOC_Os09g19290, LOC_Os09g19330, LOC_Os09g19420, LOC_Os09g19500, LOC_Os09g19570, LOC_Os09g19580, LOC_Os09g19600, LOC_Os09g19640, LOC_Os09g19650, LOC_Os09g19700, LOC_Os09g19734, LOC_Os09g19750,
LOC_Os09g19780, LOC_Os09g19800, LOC_Os09g19830, LOC_Os09g19850, LOC_Os09g19880, LOC_Os09g19900, LOC_Os09g19910, LOC_Os09g19920, LOC_Os09g19940, LOC_Os09g19950, LOC_Os09g19980, LOC_Os09g19990, LOC_Os09g20010, LOC_Os09g20020, LOC_Os09g20050, LOC_Os09g20060, LOC_Os09g20110, LOC_Os09g20210, LOC_Os09g20240, LOC_Os09g20270, LOC_Os09g20300, LOC_Os09g20310, LOC_Os09g20320, LOC_Os09g20340, LOC_Os09g20350,
LOC_Os09g20360, LOC_Os09g20370, LOC_Os09g20390, LOC_Os09g20400, LOC_Os09g20410, LOC_Os09g20420, LOC_Os09g20430, LOC_Os09g20470, LOC_Os09g20490, LOC_Os09g20510, LOC_Os09g20520, LOC_Os09g20530, LOC_Os09g20540, LOC_Os09g20550, LOC_Os09g20560, LOC_Os09g20570, LOC_Os09g20590, LOC_Os09g20600, LOC_Os09g20650, LOC_Os09g20700, LOC_Os09g20710, LOC_Os09g20740, LOC_Os09g20770, LOC_Os09g20790, LOC_Os09g20810,
LOC_Os09g20820, LOC_Os09g20830, LOC_Os09g20840, LOC_Os09g20850, LOC_Os09g20870, LOC_Os09g20880, LOC_Os09g20890, LOC_Os09g20960, LOC_Os09g20970, LOC_Os09g21030, LOC_Os09g21040, LOC_Os09g21050, LOC_Os09g21080, LOC_Os09g21090, LOC_Os09g21100, LOC_Os09g21110, LOC_Os09g21120, LOC_Os09g21130, LOC_Os09g21150, LOC_Os09g21160, LOC_Os09g21170, LOC_Os09g21210, LOC_Os09g21240, LOC_Os09g21260, LOC_Os09g21270,
LOC_Os09g21320, LOC_Os09g21360, LOC_Os09g21380, LOC_Os09g21410, LOC_Os09g21420, LOC_Os09g21450, LOC_Os09g21460, LOC_Os09g21500, LOC_Os09g21510, LOC_Os09g21520, LOC_Os09g21540, LOC_Os09g21590, LOC_Os09g21600, LOC_Os09g21620, LOC_Os09g21630, LOC_Os09g21660, LOC_Os09g21670, LOC_Os09g21689, LOC_Os09g21720, LOC_Os09g21770, LOC_Os09g21780, LOC_Os09g21860, LOC_Os09g21900, LOC_Os09g21910, LOC_Os09g21960,
LOC_Os09g22000, LOC_Os09g22140, LOC_Os09g22280, LOC_Os09g22320, LOC_Os09g22330, LOC_Os09g22420, LOC_Os09g22430, LOC_Os09g22480, LOC_Os09g22490, LOC_Os09g22500, LOC_Os09g22550, LOC_Os09g23050, LOC_Os09g23160, LOC_Os09g23170, LOC_Os09g23180, LOC_Os09g23200, LOC_Os09g23220, LOC_Os09g23260, LOC_Os09g23290, LOC_Os09g23330, LOC_Os09g23370, LOC_Os09g23380, LOC_Os09g23399, LOC_Os09g23410, LOC_Os09g23430,
LOC_Os09g23440, LOC_Os09g23480, LOC_Os09g23630, LOC_Os09g23640, LOC_Os09g23650, LOC_Os09g23660, LOC_Os09g23690, LOC_Os09g23700, LOC_Os09g23740, LOC_Os09g23850, LOC_Os09g23870, LOC_Os09g23880, LOC_Os09g23894, LOC_Os09g24050, LOC_Os09g24300, LOC_Os09g24320, LOC_Os09g24480, LOC_Os09g24500, LOC_Os09g24550, LOC_Os09g24560, LOC_Os09g24590, LOC_Os09g24630, LOC_Os09g24640, LOC_Os09g24660, LOC_Os09g24670,
LOC_Os09g24690, LOC_Os09g24720, LOC_Os09g24730, LOC_Os09g24770, LOC_Os09g24800, LOC_Os09g24840, LOC_Os09g24850, LOC_Os09g24910, LOC_Os09g24940, LOC_Os09g24954, LOC_Os09g25040, LOC_Os09g25050, LOC_Os09g25100, LOC_Os09g25110, LOC_Os09g25150, LOC_Os09g25210, LOC_Os09g25220, LOC_Os09g25240, LOC_Os09g25310, LOC_Os09g25314, LOC_Os09g25320, LOC_Os09g25370, LOC_Os09g25440, LOC_Os09g25450, LOC_Os09g25460,
LOC_Os09g25470, LOC_Os09g25530, LOC_Os09g25570, LOC_Os09g25580, LOC_Os09g25590, LOC_Os09g25600, LOC_Os09g25620, LOC_Os09g25640, LOC_Os09g25700, LOC_Os09g25740, LOC_Os09g25770, LOC_Os09g25840, LOC_Os09g25850, LOC_Os09g25865, LOC_Os09g25880, LOC_Os09g25890, LOC_Os09g25900, LOC_Os09g25910, LOC_Os09g25934, LOC_Os09g25945, LOC_Os09g25950, LOC_Os09g25970, LOC_Os09g26010, LOC_Os09g26050, LOC_Os09g26060,
LOC_Os09g26110, LOC_Os09g26130, LOC_Os09g26160, LOC_Os09g26170, LOC_Os09g26190, LOC_Os09g26230, LOC_Os09g26250, LOC_Os09g26270, LOC_Os09g26280, LOC_Os09g26320, LOC_Os09g26360, LOC_Os09g26400, LOC_Os09g26430, LOC_Os09g26470, LOC_Os09g26480, LOC_Os09g26510, LOC_Os09g26540, LOC_Os09g26580, LOC_Os09g26610, LOC_Os09g26650, LOC_Os09g26670, LOC_Os09g26740, LOC_Os09g26760, LOC_Os09g26780, LOC_Os09g26800,
LOC_Os09g26820, LOC_Os09g26890, LOC_Os09g26900, LOC_Os09g26910, LOC_Os09g26999, LOC_Os09g27030, LOC_Os09g27040, LOC_Os09g27060, LOC_Os09g27090, LOC_Os09g27140, LOC_Os09g27150, LOC_Os09g27180, LOC_Os09g27200, LOC_Os09g27210, LOC_Os09g27240, LOC_Os09g27250, LOC_Os09g27370, LOC_Os09g27380, LOC_Os09g27390, LOC_Os09g27410, LOC_Os09g27430, LOC_Os09g27460, LOC_Os09g27470, LOC_Os09g27540, LOC_Os09g27550,
LOC_Os09g27610, LOC_Os09g27620, LOC_Os09g27640, LOC_Os09g27690, LOC_Os09g27734, LOC_Os09g27850, LOC_Os09g27860, LOC_Os09g27880, LOC_Os09g27900, LOC_Os09g27970, LOC_Os09g27980, LOC_Os09g28000, LOC_Os09g28019, LOC_Os09g28090, LOC_Os09g28250, LOC_Os09g28270, LOC_Os09g28440, LOC_Os09g28489, LOC_Os09g28550, LOC_Os09g28560, LOC_Os09g28610, LOC_Os09g28750, LOC_Os09g28810, LOC_Os09g28820, LOC_Os09g28850,
LOC_Os09g28920, LOC_Os09g28930, LOC_Os09g28940, LOC_Os09g29050, LOC_Os09g29060, LOC_Os09g29080, LOC_Os09g29090, LOC_Os09g29150, LOC_Os09g29170, LOC_Os09g29190, LOC_Os09g29270, LOC_Os09g29350, LOC_Os09g29370, LOC_Os09g29404, LOC_Os09g29420, LOC_Os09g29490, LOC_Os09g29500, LOC_Os09g29550, LOC_Os09g29570, LOC_Os09g29630, LOC_Os09g29680, LOC_Os09g29750, LOC_Os09g29760, LOC_Os09g29790, LOC_Os09g29800,
LOC_Os09g29850, LOC_Os09g29860, LOC_Os09g29900, LOC_Os09g29910, LOC_Os09g29940, LOC_Os09g29990, LOC_Os09g30030, LOC_Os09g30060, LOC_Os09g30140, LOC_Os09g30160, LOC_Os09g30170, LOC_Os09g30180, LOC_Os09g30190, LOC_Os09g30200, LOC_Os09g30210, LOC_Os09g30240, LOC_Os09g30290, LOC_Os09g30310, LOC_Os09g30410, LOC_Os09g30412, LOC_Os09g30466, LOC_Os09g30478, LOC_Os09g30498, LOC_Os09g31031, LOC_Os09g31050,
LOC_Os09g31060, LOC_Os09g31120, LOC_Os09g31140, LOC_Os09g31180, LOC_Os09g31190, LOC_Os09g31210, LOC_Os09g31300, LOC_Os09g31350, LOC_Os09g31370, LOC_Os09g31380, LOC_Os09g31434, LOC_Os09g31438, LOC_Os09g31458, LOC_Os09g31462, LOC_Os09g31482, LOC_Os09g31486, LOC_Os09g31490, LOC_Os09g31498, LOC_Os09g31518, LOC_Os09g31522, LOC_Os09g31950, LOC_Os09g31990, LOC_Os09g32020, LOC_Os09g32025, LOC_Os09g32040,
LOC_Os09g32080, LOC_Os09g32095, LOC_Os09g32120, LOC_Os09g32130, LOC_Os09g32140, LOC_Os09g32169, LOC_Os09g32190, LOC_Os09g32210, LOC_Os09g32240, LOC_Os09g32250, LOC_Os09g32270, LOC_Os09g32274, LOC_Os09g32290, LOC_Os09g32300, LOC_Os09g32350, LOC_Os09g32360, LOC_Os09g32370, LOC_Os09g32430, LOC_Os09g32440, LOC_Os09g32470, LOC_Os09g32500, LOC_Os09g32510, LOC_Os09g32520, LOC_Os09g32540, LOC_Os09g32570,
LOC_Os09g32590, LOC_Os09g32620, LOC_Os09g32650, LOC_Os09g32660, LOC_Os09g32710, LOC_Os09g32750, LOC_Os09g32760, LOC_Os09g32800, LOC_Os09g32830, LOC_Os09g32850, LOC_Os09g32860, LOC_Os09g32870, LOC_Os09g32890, LOC_Os09g32920, LOC_Os09g32930, LOC_Os09g32940, LOC_Os09g32944, LOC_Os09g32948, LOC_Os09g32968, LOC_Os09g32972, LOC_Os09g32976, LOC_Os09g33450, LOC_Os09g33480, LOC_Os09g33540, LOC_Os09g33559,
LOC_Os09g33610, LOC_Os09g33710, LOC_Os09g33740, LOC_Os09g33770, LOC_Os09g33820, LOC_Os09g33830, LOC_Os09g33870, LOC_Os09g33876, LOC_Os09g33882, LOC_Os09g33900, LOC_Os09g33920, LOC_Os09g33960, LOC_Os09g33992, LOC_Os09g34000, LOC_Os09g34080, LOC_Os09g34120, LOC_Os09g34130, LOC_Os09g34214, LOC_Os09g34250, LOC_Os09g34260, LOC_Os09g34310, LOC_Os09g34330, LOC_Os09g34860, LOC_Os09g34880, LOC_Os09g34910,
LOC_Os09g34930, LOC_Os09g34950, LOC_Os09g35000, LOC_Os09g35010, LOC_Os09g35640, LOC_Os09g35670, LOC_Os09g35690, LOC_Os09g35700, LOC_Os09g35720, LOC_Os09g35740, LOC_Os09g35770, LOC_Os09g35830, LOC_Os09g35900, LOC_Os09g35940, LOC_Os09g35960, LOC_Os09g35970, LOC_Os09g36030, LOC_Os09g36050, LOC_Os09g36060, LOC_Os09g36100, LOC_Os09g36120, LOC_Os09g36180, LOC_Os09g36200, LOC_Os09g36210, LOC_Os09g36220,
LOC_Os09g36240, LOC_Os09g36250, LOC_Os09g36300, LOC_Os09g36350, LOC_Os09g36370, LOC_Os09g36420, LOC_Os09g36440, LOC_Os09g36490, LOC_Os09g36500, LOC_Os09g36510, LOC_Os09g36530, LOC_Os09g36550, LOC_Os09g36619, LOC_Os09g36640, LOC_Os09g36650, LOC_Os09g36660, LOC_Os09g36670, LOC_Os09g36690, LOC_Os09g36710, LOC_Os09g36735, LOC_Os09g36740, LOC_Os09g36800, LOC_Os09g36810, LOC_Os09g36820, LOC_Os09g36830,
LOC_Os09g36840, LOC_Os09g36870, LOC_Os09g36890, LOC_Os09g36900, LOC_Os09g36930, LOC_Os09g36950, LOC_Os09g36982, LOC_Os09g37006, LOC_Os09g37012, LOC_Os09g37050, LOC_Os09g37150, LOC_Os09g37170, LOC_Os09g37250, LOC_Os09g37260, LOC_Os09g37270, LOC_Os09g37290, LOC_Os09g37320, LOC_Os09g37360, LOC_Os09g37394, LOC_Os09g37446, LOC_Os09g37510, LOC_Os09g37540, LOC_Os09g37570, LOC_Os09g37580, LOC_Os09g37600,
LOC_Os09g37680, LOC_Os09g37770, LOC_Os09g37790, LOC_Os09g37830, LOC_Os09g37890, LOC_Os09g37910, LOC_Os09g37920, LOC_Os09g37930, LOC_Os09g37990, LOC_Os09g38020, LOC_Os09g38060, LOC_Os09g38090, LOC_Os09g38150, LOC_Os09g38200, LOC_Os09g38239, LOC_Os09g38300, LOC_Os09g38310, LOC_Os09g38340, LOC_Os09g38390, LOC_Os09g38400, LOC_Os09g38500, LOC_Os09g38510, LOC_Os09g38530, LOC_Os09g38590, LOC_Os09g38610,
LOC_Os09g38680, LOC_Os09g38720, LOC_Os09g38750, LOC_Os09g38755, LOC_Os09g38759, LOC_Os09g38800, LOC_Os09g39034, LOC_Os09g39100, LOC_Os09g39120, LOC_Os09g39130, LOC_Os09g39160, LOC_Os09g39170, LOC_Os09g39260, LOC_Os09g39290, LOC_Os09g39330, LOC_Os09g39360, LOC_Os09g39390, LOC_Os09g39500, LOC_Os09g39540, LOC_Os09g39550, LOC_Os09g39590, LOC_Os09g39594, LOC_Os09g39630, LOC_Os09g39660, LOC_Os09g39700,
LOC_Os09g39780, LOC_Os09g39790, LOC_Os09g39820, LOC_Os09g39840, LOC_Os09g39900, LOC_Os09g39930, LOC_Os09g39950, LOC_Os09g40040, LOC_Os10g01006, LOC_Os10g01060, LOC_Os10g01070, LOC_Os10g01150, LOC_Os10g01310, LOC_Os10g01400, LOC_Os10g01410, LOC_Os10g01430, LOC_Os10g01450, LOC_Os10g01520, LOC_Os10g01540, LOC_Os10g01670, LOC_Os10g01710, LOC_Os10g01810, LOC_Os10g01820, LOC_Os10g01840, LOC_Os10g01860,
LOC_Os10g01880, LOC_Os10g01910, LOC_Os10g01960, LOC_Os10g02020, LOC_Os10g02050, LOC_Os10g02140, LOC_Os10g02284, LOC_Os10g02340, LOC_Os10g02400, LOC_Os10g02410, LOC_Os10g02440, LOC_Os10g02450, LOC_Os10g02509, LOC_Os10g02610, LOC_Os10g02650, LOC_Os10g02680, LOC_Os10g02720, LOC_Os10g02780, LOC_Os10g02830, LOC_Os10g02860, LOC_Os10g02920, LOC_Os10g02980, LOC_Os10g03220, LOC_Os10g03270, LOC_Os10g03300,
LOC_Os10g03310, LOC_Os10g03430, LOC_Os10g03510, LOC_Os10g03530, LOC_Os10g03540, LOC_Os10g03550, LOC_Os10g03570, LOC_Os10g03590, LOC_Os10g03610, LOC_Os10g03630, LOC_Os10g03640, LOC_Os10g03720, LOC_Os10g03800, LOC_Os10g03840, LOC_Os10g03960, LOC_Os10g04000, LOC_Os10g04010, LOC_Os10g04020, LOC_Os10g04050, LOC_Os10g04074, LOC_Os10g04280, LOC_Os10g04290, LOC_Os10g04610, LOC_Os10g04750, LOC_Os10g04770,
LOC_Os10g04780, LOC_Os10g04850, LOC_Os10g04880, LOC_Os10g05000, LOC_Os10g05010, LOC_Os10g05050, LOC_Os10g05088, LOC_Os10g05120, LOC_Os10g05150, LOC_Os10g05180, LOC_Os10g05200, LOC_Os10g05210, LOC_Os10g05220, LOC_Os10g05240, LOC_Os10g05329, LOC_Os10g05360, LOC_Os10g05430, LOC_Os10g05500, LOC_Os10g05520, LOC_Os10g05530, LOC_Os10g05540, LOC_Os10g05550, LOC_Os10g05710, LOC_Os10g05800, LOC_Os10g05940,
LOC_Os10g06050, LOC_Os10g06110, LOC_Os10g06210, LOC_Os10g06230, LOC_Os10g06310, LOC_Os10g06330, LOC_Os10g06360, LOC_Os10g06390, LOC_Os10g06540, LOC_Os10g06560, LOC_Os10g06580, LOC_Os10g06600, LOC_Os10g06650, LOC_Os10g06670, LOC_Os10g06690, LOC_Os10g06700, LOC_Os10g06730, LOC_Os10g06740, LOC_Os10g06760, LOC_Os10g06900, LOC_Os10g06910, LOC_Os10g06930, LOC_Os10g06970, LOC_Os10g07060, LOC_Os10g07080,
LOC_Os10g07114, LOC_Os10g07120, LOC_Os10g07130, LOC_Os10g07229, LOC_Os10g07270, LOC_Os10g07280, LOC_Os10g07290, LOC_Os10g07310, LOC_Os10g07340, LOC_Os10g07420, LOC_Os10g07440, LOC_Os10g07460, LOC_Os10g07520, LOC_Os10g07546, LOC_Os10g07552, LOC_Os10g07554, LOC_Os10g07966, LOC_Os10g07994, LOC_Os10g08002, LOC_Os10g08026, LOC_Os10g08120, LOC_Os10g08160, LOC_Os10g08180, LOC_Os10g08220, LOC_Os10g08230,
LOC_Os10g08260, LOC_Os10g08300, LOC_Os10g08340, LOC_Os10g08400, LOC_Os10g08430, LOC_Os10g08440, LOC_Os10g08490, LOC_Os10g08500, LOC_Os10g08590, LOC_Os10g08620, LOC_Os10g08740, LOC_Os10g08750, LOC_Os10g08830, LOC_Os10g08840, LOC_Os10g08850, LOC_Os10g08920, LOC_Os10g08950, LOC_Os10g08960, LOC_Os10g09150, LOC_Os10g09190, LOC_Os10g09200, LOC_Os10g09240, LOC_Os10g09290, LOC_Os10g09430, LOC_Os10g09590,
LOC_Os10g09684, LOC_Os10g09710, LOC_Os10g09750, LOC_Os10g09790, LOC_Os10g09800, LOC_Os10g09880, LOC_Os10g09900, LOC_Os10g09910, LOC_Os10g09950, LOC_Os10g09990, LOC_Os10g10020, LOC_Os10g10080, LOC_Os10g10140, LOC_Os10g10175, LOC_Os10g10214, LOC_Os10g10230, LOC_Os10g10260, LOC_Os10g10270, LOC_Os10g10450, LOC_Os10g10500, LOC_Os10g10550, LOC_Os10g10560, LOC_Os10g10620, LOC_Os10g10630, LOC_Os10g10650,
LOC_Os10g10664, LOC_Os10g10680, LOC_Os10g10724, LOC_Os10g10794, LOC_Os10g10820, LOC_Os10g10840, LOC_Os10g10890, LOC_Os10g10904, LOC_Os10g10929, LOC_Os10g10960, LOC_Os10g10980, LOC_Os10g11110, LOC_Os10g11150, LOC_Os10g11160, LOC_Os10g11170, LOC_Os10g11220, LOC_Os10g11320, LOC_Os10g11340, LOC_Os10g11384, LOC_Os10g11400, LOC_Os10g11430, LOC_Os10g11500, LOC_Os10g11520, LOC_Os10g11630, LOC_Os10g11640
